A KEGG organism pathway
Organism: Streptomyces explomaris (Prokaryotes > Bacteria > Actinomycetota > Streptomyces)
Derived from the reference map by orthology, which does not show that the pathway is active here.
Only part of this genome's gene assignments is listed here.

Reactions:
  L-Methionine => S-Adenosyl-L-methionine. Orthophosphate + Diphosphate + S-Adenosyl-L-methionine <=> ATP + L-Methionine + H2O (R00177, EC 2.5.1.6). Catalysed by S-adenosylmethionine synthetase: metK (SLV14_006534).

The pathway described above: Biosynthesis of various plant secondary metabolites - Streptomyces explomaris
KEGG pathway sexp00999
Class: Metabolism > Biosynthesis of other secondary metabolites
